A KEGG organism pathway
Organism: Corynebacterium propinquum (Prokaryotes > Bacteria > Actinomycetota > Corynebacterium)
Genes are placed on KEGG's reference pathway by orthology. The organism may not use every step.

[Reaction sequence 1]
1) Tetrahydrofolate <=> 5,10-Methylenetetrahydrofolate. 5,10-Methylenetetrahydrofolate + Glycine + H2O <=> Tetrahydrofolate + L-Serine (R00945, EC 2.1.2.1). Catalysed by glycine hydroxymethyltransferase: I6I69_09535.
2) 5,10-Methylenetetrahydrofolate <=> 5,10-Methenyltetrahydrofolate. 5,10-Methylenetetrahydrofolate + NADP+ <=> 5,10-Methenyltetrahydrofolate + NADPH (R01220, EC 1.5.1.5). Catalysed by methylenetetrahydrofolate dehydrogenase (NADP+) / methenyltetrahydrofolate cyclohydrolase: I6I69_02890.
3) 5,10-Methenyltetrahydrofolate <=> 10-Formyltetrahydrofolate. 5,10-Methenyltetrahydrofolate + H2O <=> 10-Formyltetrahydrofolate + H+ (R01655, EC 3.5.4.9). Catalysed by methylenetetrahydrofolate dehydrogenase (NADP+) / methenyltetrahydrofolate cyclohydrolase: I6I69_02890.
4) 10-Formyltetrahydrofolate <=> Tetrahydrofolate. Tetrahydrofolate + Formate + ATP <=> ADP + Orthophosphate + 10-Formyltetrahydrofolate (R00943, EC 6.3.4.3). Catalysed by formate--tetrahydrofolate ligase: I6I69_10980.

[Reaction sequence 2]
1) Choline => Betaine aldehyde. Choline + Acceptor <=> Betaine aldehyde + Reduced acceptor (R01025, EC 1.1.99.1). Catalysed by choline dehydrogenase: betA (I6I69_06275).
2) Betaine aldehyde => Betaine. Betaine aldehyde + NAD+ + H2O <=> Betaine + NADH + 2 H+ (R02565, EC 1.2.1.8). Catalysed by betaine-aldehyde dehydrogenase: I6I69_06295. Alternatively: Betaine aldehyde + NADP+ + H2O <=> Betaine + NADPH + 2 H+ (R02566, EC 1.2.1.8). Catalysed by betaine-aldehyde dehydrogenase: I6I69_06295.

[Further reactions]
- L-Methionine => S-Adenosyl-L-methionine. Orthophosphate + Diphosphate + S-Adenosyl-L-methionine <=> ATP + L-Methionine + H2O (R00177, EC 2.5.1.6). Catalysed by S-adenosylmethionine synthetase: I6I69_00265.
- 5,10-Methylenetetrahydrofolate <=> Dihydrofolate. dUMP + 5,10-Methylenetetrahydrofolate <=> Dihydrofolate + dTMP (R02101, EC 2.1.1.45). Catalysed by thymidylate synthase: I6I69_08950.
- Dihydrofolate <=> Tetrahydrofolate. Tetrahydrofolate + NAD+ <=> Dihydrofolate + NADH + H+ (R00936, EC 1.5.1.3). Catalysed by dihydrofolate reductase: I6I69_08945.
- Dihydrofolate <=> Tetrahydrofolate. Tetrahydrofolate + NADP+ <=> Dihydrofolate + NADPH + H+ (R00939, EC 1.5.1.3). Catalysed by dihydrofolate reductase: I6I69_08945.
- 5,10-Methylenetetrahydrofolate <=> Tetrahydrofolate. 5,10-Methylenetetrahydrofolate + dUMP + NADPH + H+ <=> Tetrahydrofolate + dTMP + NADP+ (R06613, EC 2.1.1.148). Catalysed by thymidylate synthase (FAD): I6I69_00890.
- 5,10-Methylenetetrahydrofolate => 5-Methyltetrahydrofolate. 5-Methyltetrahydrofolate + NAD+ <=> 5,10-Methylenetetrahydrofolate + NADH + H+ (R07168, EC 1.5.1.54). Catalysed by methylenetetrahydrofolate reductase (NADH): I6I69_05825.
- Folinic acid => 5,10-Methenyltetrahydrofolate. ATP + Folinic acid + H+ <=> ADP + Orthophosphate + 5,10-Methenyltetrahydrofolate (R02301, EC 6.3.3.2). Catalysed by 5-formyltetrahydrofolate cyclo-ligase: I6I69_09125.
- 5,10-Methenyltetrahydrofolate => Tetrahydrofolate. 5'-Phosphoribosylglycinamide + 5,10-Methenyltetrahydrofolate + H2O <=> 5'-Phosphoribosyl-N-formylglycinamide + Tetrahydrofolate (R04326, EC 2.1.2.2). Catalysed by phosphoribosylglycinamide formyltransferase 1: I6I69_09025.
- 10-Formyltetrahydrofolate <=> Tetrahydrofolate. 10-Formyltetrahydrofolate + 5'-Phosphoribosylglycinamide <=> Tetrahydrofolate + 5'-Phosphoribosyl-N-formylglycinamide (R04325, EC 2.1.2.2). Catalysed by phosphoribosylglycinamide formyltransferase 1: I6I69_09025.
- 10-Formyltetrahydrofolate <=> Tetrahydrofolate. 10-Formyltetrahydrofolate + 1-(5'-Phosphoribosyl)-5-amino-4-imidazolecarboxamide <=> Tetrahydrofolate + 1-(5'-Phosphoribosyl)-5-formamido-4-imidazolecarboxamide (R04560, EC 2.1.2.3). Catalysed by phosphoribosylaminoimidazolecarboxamide formyltransferase / IMP cyclohydrolase: purH (I6I69_09030).
- Folate => Tetrahydrofolate. Tetrahydrofolate + 2 NAD+ <=> Folate + 2 NADH + 2 H+ (R00937, EC 1.5.1.3). Catalysed by dihydrofolate reductase: I6I69_08945.
- Folate => Tetrahydrofolate. Tetrahydrofolate + 2 NADP+ <=> Folate + 2 NADPH + 2 H+ (R00940, EC 1.5.1.3). Catalysed by dihydrofolate reductase: I6I69_08945.
- Folate <=> Dihydrofolate. Dihydrofolate + NAD+ <=> Folate + NADH + H+ (R02235, EC 1.5.1.3). Catalysed by dihydrofolate reductase: I6I69_08945.
- Folate <=> Dihydrofolate. Dihydrofolate + NADP+ <=> Folate + NADPH + H+ (R02236, EC 1.5.1.3). Catalysed by dihydrofolate reductase: I6I69_08945.

[Other genes on the map]
- lpdA (I6I69_04145): dihydrolipoyl dehydrogenase [K00382; EC 1.8.1.4]

This pathway is One carbon pool by folate - Corynebacterium propinquum.
KEGG pathway cprp00670
Class: Metabolism > Metabolism of cofactors and vitamins

[Modules complete in this genome]
- C1-unit interconversion, prokaryotes (M00140)
- Betaine biosynthesis, choline => betaine (M00555)
